Fatty acid synthesis in Anaerostipes hadrus ERR1022422
Subsystem of AGORA2 Anaerostipes hadrus ERR1022422, a genome-scale metabolic model of Anaerostipes hadrus ERR1022422, version 2.01. It holds 95 reactions and 14 genes.

1. 3-oxoacyl-[acyl-carrier-protein] synthase (n-C10:0) (3OAS100), EC 2.3.1.41
   proton + Malonyl-[acyl-carrier protein] + Octanoyl-ACP (n-C8:0ACP) → 3-Oxodecanoyl-[acyl-carrier protein] + acyl carrier protein + Carbon dioxide  (cytosol)
   Genes: ERR1022422.contigs.RAST.CDS.3214 and ERR1022422.contigs.RAST.CDS.3328
   MetaNetX MNXR81380

2. 3-oxoacyl-[acyl-carrier-protein] reductase (n-C10:0) (3OAR100), EC 1.1.1.100
   3-Oxodecanoyl-[acyl-carrier protein] + proton + Nicotinamide adenine dinucleotide phosphate - reduced ⇌ (R)-3-Hydroxydecanoyl-[acyl-carrier protein] + Nicotinamide adenine dinucleotide phosphate  (cytosol)
   Genes: ERR1022422.contigs.RAST.CDS.1403 or ERR1022422.contigs.RAST.CDS.1168 or ERR1022422.contigs.RAST.CDS.356 or ERR1022422.contigs.RAST.CDS.3213 or ERR1022422.contigs.RAST.CDS.2070 or ERR1022422.contigs.RAST.CDS.451 or ERR1022422.contigs.RAST.CDS.2745 or ERR1022422.contigs.RAST.CDS.2598
   MetaNetX MNXR68183

3. 10-methyl-undecanoyl-ACPmalonyl-[acyl-carrier-protein] C-acyltransferase (decarboxylating) (3OAS10M11), EC 2.3.1.41
   10-methyl-undecanoyl-ACP + proton + Malonyl-[acyl-carrier protein] → 12-methyl-3-oxo-tridecanoyl-ACP + acyl carrier protein + Carbon dioxide  (cytosol)
   Genes: ERR1022422.contigs.RAST.CDS.3328 and ERR1022422.contigs.RAST.CDS.3214
   MetaNetX MNXR47572

4. 12-methyl-3-oxo-tridecanoyl-ACPNADP+ oxidoreductase (3OAR12M13), EC 1.1.1.100
   12-methyl-3-oxo-tridecanoyl-ACP + proton + Nicotinamide adenine dinucleotide phosphate - reduced ⇌ 12-methyl-3-hydroxy-tridecanoyl-ACP + Nicotinamide adenine dinucleotide phosphate  (cytosol)
   Genes: ERR1022422.contigs.RAST.CDS.3213 or ERR1022422.contigs.RAST.CDS.2070 or ERR1022422.contigs.RAST.CDS.1168 or ERR1022422.contigs.RAST.CDS.356 or ERR1022422.contigs.RAST.CDS.2745 or ERR1022422.contigs.RAST.CDS.2598 or ERR1022422.contigs.RAST.CDS.451 or ERR1022422.contigs.RAST.CDS.1403
   MetaNetX MNXR27700

5. 3-oxoacyl-[acyl-carrier-protein] synthase (n-C12:0) (3OAS120), EC 2.3.1.41
   Decanoyl-ACP (n-C10:0ACP) + proton + Malonyl-[acyl-carrier protein] → 3-Oxododecanoyl-[acyl-carrier protein] + acyl carrier protein + Carbon dioxide  (cytosol)
   Genes: ERR1022422.contigs.RAST.CDS.3328 and ERR1022422.contigs.RAST.CDS.3214
   MetaNetX MNXR81381

6. 3-oxoacyl-[acyl-carrier-protein] reductase (n-C12:0) (3OAR120), EC 1.1.1.100
   3-Oxododecanoyl-[acyl-carrier protein] + proton + Nicotinamide adenine dinucleotide phosphate - reduced ⇌ (R)-3-Hydroxydodecanoyl-[acyl-carrier protein] + Nicotinamide adenine dinucleotide phosphate  (cytosol)
   Genes: ERR1022422.contigs.RAST.CDS.2070 or ERR1022422.contigs.RAST.CDS.3213 or ERR1022422.contigs.RAST.CDS.356 or ERR1022422.contigs.RAST.CDS.1168 or ERR1022422.contigs.RAST.CDS.2598 or ERR1022422.contigs.RAST.CDS.2745 or ERR1022422.contigs.RAST.CDS.451 or ERR1022422.contigs.RAST.CDS.1403
   MetaNetX MNXR68184

7. 12-methyl-tridecanoyl-ACPmalonyl-[acyl-carrier-protein] C-acyltransferase (decarboxylating) (3OAS12M13), EC 2.3.1.41
   12-methyl-tridecanoyl-ACP + proton + Malonyl-[acyl-carrier protein] → 14-methyl-3-oxo-pentadecanoyl-ACP + acyl carrier protein + Carbon dioxide  (cytosol)
   Genes: ERR1022422.contigs.RAST.CDS.3328 and ERR1022422.contigs.RAST.CDS.3214
   MetaNetX MNXR47573

8. 14-methyl-3-oxo-pentadecanoyl-ACPNADP+ oxidoreductase (3OAR14M15), EC 1.1.1.100
   14-methyl-3-oxo-pentadecanoyl-ACP + proton + Nicotinamide adenine dinucleotide phosphate - reduced ⇌ 14-methyl-3-hydroxy-pentadecanoyl-ACP + Nicotinamide adenine dinucleotide phosphate  (cytosol)
   Genes: ERR1022422.contigs.RAST.CDS.1403 or ERR1022422.contigs.RAST.CDS.3213 or ERR1022422.contigs.RAST.CDS.2070 or ERR1022422.contigs.RAST.CDS.1168 or ERR1022422.contigs.RAST.CDS.356 or ERR1022422.contigs.RAST.CDS.2745 or ERR1022422.contigs.RAST.CDS.2598 or ERR1022422.contigs.RAST.CDS.451
   MetaNetX MNXR27704

9. 3-oxoacyl-[acyl-carrier-protein] synthase (n-C14:0) (3OAS140), EC 2.3.1.41
   Dodecanoyl-ACP (n-C12:0ACP) + proton + Malonyl-[acyl-carrier protein] → 3-Oxotetradecanoyl-[acyl-carrier protein] + acyl carrier protein + Carbon dioxide  (cytosol)
   Genes: ERR1022422.contigs.RAST.CDS.3214 and ERR1022422.contigs.RAST.CDS.3328
   MetaNetX MNXR81382

10. 3-oxoacyl-[acyl-carrier-protein] reductase (n-C14:0) (3OAR140), EC 1.1.1.100
   3-Oxotetradecanoyl-[acyl-carrier protein] + proton + Nicotinamide adenine dinucleotide phosphate - reduced ⇌ (R)-3-Hydroxytetradecanoyl-[acyl-carrier protein] + Nicotinamide adenine dinucleotide phosphate  (cytosol)
   Genes: ERR1022422.contigs.RAST.CDS.451 or ERR1022422.contigs.RAST.CDS.2745 or ERR1022422.contigs.RAST.CDS.2598 or ERR1022422.contigs.RAST.CDS.1168 or ERR1022422.contigs.RAST.CDS.356 or ERR1022422.contigs.RAST.CDS.3213 or ERR1022422.contigs.RAST.CDS.2070 or ERR1022422.contigs.RAST.CDS.1403
   MetaNetX MNXR68185

11. 3-oxoacyl-[acyl-carrier-protein] synthase (n-C16:0) (3OAS160), EC 2.3.1.41
   proton + Malonyl-[acyl-carrier protein] + Myristoyl-ACP (n-C14:0ACP) → 3-Oxohexadecanoyl-[acyl-carrier protein] + acyl carrier protein + Carbon dioxide  (cytosol)
   Genes: ERR1022422.contigs.RAST.CDS.3328 and ERR1022422.contigs.RAST.CDS.3214
   MetaNetX MNXR81383

12. 3-oxoacyl-[acyl-carrier-protein] reductase (n-C16:0) (3OAR160), EC 1.1.1.100
   3-Oxohexadecanoyl-[acyl-carrier protein] + proton + Nicotinamide adenine dinucleotide phosphate - reduced ⇌ R-3-hydroxypalmitoyl-[acyl-carrier protein] + Nicotinamide adenine dinucleotide phosphate  (cytosol)
   Genes: ERR1022422.contigs.RAST.CDS.2598 or ERR1022422.contigs.RAST.CDS.2745 or ERR1022422.contigs.RAST.CDS.451 or ERR1022422.contigs.RAST.CDS.2070 or ERR1022422.contigs.RAST.CDS.3213 or ERR1022422.contigs.RAST.CDS.356 or ERR1022422.contigs.RAST.CDS.1168 or ERR1022422.contigs.RAST.CDS.1403
   MetaNetX MNXR68186

13. 3-oxoacyl-[acyl-carrier-protein] synthase (n-C18:0) (3OAS180), EC 2.3.1.41
   proton + Malonyl-[acyl-carrier protein] + Palmitoyl-ACP (n-C16:0ACP) → 3-Oxooctadecanoyl-[acyl-carrier protein] + acyl carrier protein + Carbon dioxide  (cytosol)
   Genes: ERR1022422.contigs.RAST.CDS.3328 and ERR1022422.contigs.RAST.CDS.3214
   MetaNetX MNXR79893

14. 3-oxoacyl-[acyl-carrier-protein] reductase (n-C18:0) (3OAR180), EC 1.1.1.100
   3-Oxooctadecanoyl-[acyl-carrier protein] + proton + Nicotinamide adenine dinucleotide phosphate - reduced ⇌ (R)-3-Hydroxyoctadecanoyl-[acyl-carrier protein] + Nicotinamide adenine dinucleotide phosphate  (cytosol)
   Genes: ERR1022422.contigs.RAST.CDS.1403 or ERR1022422.contigs.RAST.CDS.451 or ERR1022422.contigs.RAST.CDS.2745 or ERR1022422.contigs.RAST.CDS.2598 or ERR1022422.contigs.RAST.CDS.1168 or ERR1022422.contigs.RAST.CDS.356 or ERR1022422.contigs.RAST.CDS.3213 or ERR1022422.contigs.RAST.CDS.2070
   MetaNetX MNXR27735

15. 2-methylpropionyl-ACPmalonyl-[acyl-carrier-protein] C-acyltransferase (decarboxylating) (3OAS2M3), EC 2.3.1.41
   2-methylpropionyl-ACP,isobutyryl-ACP + proton + Malonyl-[acyl-carrier protein] → 4-methyl-3-oxo-pentanoyl-ACP + acyl carrier protein + Carbon dioxide  (cytosol)
   Genes: ERR1022422.contigs.RAST.CDS.3214 and ERR1022422.contigs.RAST.CDS.3328
   MetaNetX MNXR47568

16. 4-methyl-3-oxo-pentanoyl-ACPNADP+ oxidoreductase (3OAR4M5), EC 1.1.1.100
   4-methyl-3-oxo-pentanoyl-ACP + proton + Nicotinamide adenine dinucleotide phosphate - reduced ⇌ 4-methyl-3-hydroxy-pentanoyl-ACP + Nicotinamide adenine dinucleotide phosphate  (cytosol)
   Genes: ERR1022422.contigs.RAST.CDS.2070 or ERR1022422.contigs.RAST.CDS.3213 or ERR1022422.contigs.RAST.CDS.356 or ERR1022422.contigs.RAST.CDS.1168 or ERR1022422.contigs.RAST.CDS.2598 or ERR1022422.contigs.RAST.CDS.2745 or ERR1022422.contigs.RAST.CDS.451 or ERR1022422.contigs.RAST.CDS.1403
   MetaNetX MNXR27684

17. 3-methylbutanoyl-ACPmalonyl-[acyl-carrier-protein] C-acyltransferase (decarboxylating) (3OAS3M4), EC 2.3.1.41
   3-methylbutanoyl-ACP,isovaleryl-ACP + proton + Malonyl-[acyl-carrier protein] → 5-methyl-3-oxo-hexanoyl-ACP + acyl carrier protein + Carbon dioxide  (cytosol)
   Genes: ERR1022422.contigs.RAST.CDS.3214 and ERR1022422.contigs.RAST.CDS.3328
   MetaNetX MNXR47561

18. 5-methyl-3-oxo-hexanoyl-ACPNADP+ oxidoreductase (3OAR5M6), EC 1.1.1.100
   5-methyl-3-oxo-hexanoyl-ACP + proton + Nicotinamide adenine dinucleotide phosphate - reduced ⇌ 5-methyl-3-hydroxy-hexanoyl-ACP + Nicotinamide adenine dinucleotide phosphate  (cytosol)
   Genes: ERR1022422.contigs.RAST.CDS.1403 or ERR1022422.contigs.RAST.CDS.356 or ERR1022422.contigs.RAST.CDS.1168 or ERR1022422.contigs.RAST.CDS.2070 or ERR1022422.contigs.RAST.CDS.3213 or ERR1022422.contigs.RAST.CDS.451 or ERR1022422.contigs.RAST.CDS.2598 or ERR1022422.contigs.RAST.CDS.2745
   MetaNetX MNXR27659

19. 5-methyl-3-hydroxy-hexanoyl-ACP hydro-lyase (3HAD5M6), EC 4.2.1.59
   5-methyl-3-hydroxy-hexanoyl-ACP → 5-methyl-trans-hex-2-enoyl-ACP + Water  (cytosol)
   MetaNetX MNXR27660

20. 5-methyl-trans-hex-2-enoyl-ACPNAD+ oxidoreductase (A-specific) (EAR5M6x), EC 1.3.1.9
   5-methyl-trans-hex-2-enoyl-ACP + proton + Nicotinamide adenine dinucleotide - reduced → 5-methyl-hexanoyl-ACP + Nicotinamide adenine dinucleotide  (cytosol)
   MetaNetX MNXR27713

21. 5-methyl-hexanoyl-ACPmalonyl-[acyl-carrier-protein] C-acyltransferase (decarboxylating) (3OAS5M6), EC 2.3.1.41
   5-methyl-hexanoyl-ACP + proton + Malonyl-[acyl-carrier protein] → 7-methyl-3-oxo-octanoyl-ACP + acyl carrier protein + Carbon dioxide  (cytosol)
   Genes: ERR1022422.contigs.RAST.CDS.3214 and ERR1022422.contigs.RAST.CDS.3328
   MetaNetX MNXR47562

22. 7-methyl-3-oxo-octanoyl-ACPNADP+ oxidoreductase (3OAR7M8), EC 1.1.1.100
   7-methyl-3-oxo-octanoyl-ACP + proton + Nicotinamide adenine dinucleotide phosphate - reduced ⇌ 7-methyl-3-hydroxy-octanoyl-ACP + Nicotinamide adenine dinucleotide phosphate  (cytosol)
   Genes: ERR1022422.contigs.RAST.CDS.2070 or ERR1022422.contigs.RAST.CDS.3213 or ERR1022422.contigs.RAST.CDS.356 or ERR1022422.contigs.RAST.CDS.1168 or ERR1022422.contigs.RAST.CDS.2598 or ERR1022422.contigs.RAST.CDS.2745 or ERR1022422.contigs.RAST.CDS.451 or ERR1022422.contigs.RAST.CDS.1403
   MetaNetX MNXR27663

23. 7-methyl-3-hydroxy-octanoyl-ACP hydro-lyase (3HAD7M8), EC 4.2.1.59
   7-methyl-3-hydroxy-octanoyl-ACP → 7-methyl-trans-oct-2-enoyl-ACP + Water  (cytosol)
   MetaNetX MNXR27664

24. 7-methyl-trans-oct-2-enoyl-ACPNAD+ oxidoreductase (A-specific) (EAR7M8x), EC 1.3.1.9
   7-methyl-trans-oct-2-enoyl-ACP + proton + Nicotinamide adenine dinucleotide - reduced → 7-methyl-octanoyl-ACP + Nicotinamide adenine dinucleotide  (cytosol)
   MetaNetX MNXR27714

25. 7-methyl-octanoyl-ACPmalonyl-[acyl-carrier-protein] C-acyltransferase (decarboxylating) (3OAS7M8), EC 2.3.1.41
   7-methyl-octanoyl-ACP + proton + Malonyl-[acyl-carrier protein] → 9-methyl-3-oxo-decanoyl-ACP + acyl carrier protein + Carbon dioxide  (cytosol)
   Genes: ERR1022422.contigs.RAST.CDS.3214 and ERR1022422.contigs.RAST.CDS.3328
   MetaNetX MNXR47563

26. 9-methyl-3-oxo-decanoyl-ACPNADP+ oxidoreductase (3OAR9M10), EC 1.1.1.100
   9-methyl-3-oxo-decanoyl-ACP + proton + Nicotinamide adenine dinucleotide phosphate - reduced ⇌ 9-methyl-3-hydroxy-decanoyl-ACP + Nicotinamide adenine dinucleotide phosphate  (cytosol)
   Genes: ERR1022422.contigs.RAST.CDS.1168 or ERR1022422.contigs.RAST.CDS.356 or ERR1022422.contigs.RAST.CDS.3213 or ERR1022422.contigs.RAST.CDS.2070 or ERR1022422.contigs.RAST.CDS.451 or ERR1022422.contigs.RAST.CDS.2745 or ERR1022422.contigs.RAST.CDS.2598 or ERR1022422.contigs.RAST.CDS.1403
   MetaNetX MNXR27667

27. 9-methyl-3-hydroxy-decanoyl-ACP hydro-lyase (3HAD9M10), EC 4.2.1.59
   9-methyl-3-hydroxy-decanoyl-ACP → 9-methyl-trans-dec-2-enoyl-ACP + Water  (cytosol)
   MetaNetX MNXR27668

28. 9-methyl-trans-dec-2-enoyl-ACPNAD+ oxidoreductase (A-specific) (EAR9M10x), EC 1.3.1.9
   9-methyl-trans-dec-2-enoyl-ACP + proton + Nicotinamide adenine dinucleotide - reduced → 9-methyl-decanoyl-ACP + Nicotinamide adenine dinucleotide  (cytosol)
   MetaNetX MNXR27715

29. 9-methyl-decanoyl-ACPmalonyl-[acyl-carrier-protein] C-acyltransferase (decarboxylating) (3OAS9M10), EC 2.3.1.41
   9-methyl-decanoyl-ACP + proton + Malonyl-[acyl-carrier protein] → 11-methyl-3-oxo-dodecanoyl-ACP + acyl carrier protein + Carbon dioxide  (cytosol)
   Genes: ERR1022422.contigs.RAST.CDS.3214 and ERR1022422.contigs.RAST.CDS.3328
   MetaNetX MNXR47564

30. 11-methyl-3-oxo-dodecanoyl-ACPNADP+ oxidoreductase (3OAR11M12), EC 1.1.1.100
   11-methyl-3-oxo-dodecanoyl-ACP + proton + Nicotinamide adenine dinucleotide phosphate - reduced ⇌ 11-methyl-3-hydroxy-dodecanoyl-ACP + Nicotinamide adenine dinucleotide phosphate  (cytosol)
   Genes: ERR1022422.contigs.RAST.CDS.1403 or ERR1022422.contigs.RAST.CDS.2070 or ERR1022422.contigs.RAST.CDS.3213 or ERR1022422.contigs.RAST.CDS.356 or ERR1022422.contigs.RAST.CDS.1168 or ERR1022422.contigs.RAST.CDS.2598 or ERR1022422.contigs.RAST.CDS.2745 or ERR1022422.contigs.RAST.CDS.451
   MetaNetX MNXR27671

31. 11-methyl-3-hydroxy-dodecanoyl-ACP hydro-lyase (3HAD11M12), EC 4.2.1.59
   11-methyl-3-hydroxy-dodecanoyl-ACP → 11-methyl-trans-dodec-2-enoyl-ACP + Water  (cytosol)
   MetaNetX MNXR27672

32. 11-methyl-trans-dodec-2-enoyl-ACPNAD+ oxidoreductase (A-specific) (EAR11M12x), EC 1.3.1.9
   11-methyl-trans-dodec-2-enoyl-ACP + proton + Nicotinamide adenine dinucleotide - reduced → 11-methyl-dodecanoyl-ACP + Nicotinamide adenine dinucleotide  (cytosol)
   MetaNetX MNXR27716

33. 11-methyl-dodecanoyl-ACPmalonyl-[acyl-carrier-protein] C-acyltransferase (decarboxylating) (3OAS11M12), EC 2.3.1.41
   11-methyl-dodecanoyl-ACP + proton + Malonyl-[acyl-carrier protein] → 13-methyl-3-oxo-tetra-decanoyl-ACP + acyl carrier protein + Carbon dioxide  (cytosol)
   Genes: ERR1022422.contigs.RAST.CDS.3328 and ERR1022422.contigs.RAST.CDS.3214
   MetaNetX MNXR47565

34. 13-methyl-3-oxo-tetra-decanoyl-ACPNADP+ oxidoreductase (3OAR13M14), EC 1.1.1.100
   13-methyl-3-oxo-tetra-decanoyl-ACP + proton + Nicotinamide adenine dinucleotide phosphate - reduced ⇌ 13-methyl-3-hydroxy-tetra-decanoyl-ACP + Nicotinamide adenine dinucleotide phosphate  (cytosol)
   Genes: ERR1022422.contigs.RAST.CDS.2745 or ERR1022422.contigs.RAST.CDS.2598 or ERR1022422.contigs.RAST.CDS.451 or ERR1022422.contigs.RAST.CDS.3213 or ERR1022422.contigs.RAST.CDS.2070 or ERR1022422.contigs.RAST.CDS.1168 or ERR1022422.contigs.RAST.CDS.356 or ERR1022422.contigs.RAST.CDS.1403
   MetaNetX MNXR27675

35. 13-methyl-3-hydroxy-tetra-decanoyl-ACP hydro-lyase (3HAD13M14), EC 4.2.1.59
   13-methyl-3-hydroxy-tetra-decanoyl-ACP → 13-methyl-trans-tetra-dec-2-enoyl-ACP + Water  (cytosol)
   MetaNetX MNXR27676

36. 13-methyl-trans-tetra-dec-2-enoyl-ACPNAD+ oxidoreductase (A-specific) (EAR13M14x), EC 1.3.1.9
   13-methyl-trans-tetra-dec-2-enoyl-ACP + proton + Nicotinamide adenine dinucleotide - reduced → 13-methyl-tetra-decanoyl-ACP + Nicotinamide adenine dinucleotide  (cytosol)
   MetaNetX MNXR27717

37. 13-methyl-tetra-decanoyl-ACPmalonyl-[acyl-carrier-protein] C-acyltransferase (decarboxylating) (3OAS13M14), EC 2.3.1.41
   13-methyl-tetra-decanoyl-ACP + proton + Malonyl-[acyl-carrier protein] → 15-methyl-3-oxo-hexa-decanoyl-ACP + acyl carrier protein + Carbon dioxide  (cytosol)
   Genes: ERR1022422.contigs.RAST.CDS.3328 and ERR1022422.contigs.RAST.CDS.3214
   MetaNetX MNXR47566

38. 15-methyl-3-oxo-hexa-decanoyl-ACPNADP+ oxidoreductase (3OAR15M16), EC 1.1.1.100
   15-methyl-3-oxo-hexa-decanoyl-ACP + proton + Nicotinamide adenine dinucleotide phosphate - reduced ⇌ 15-methyl-3-hydroxy-hexa-decanoyl-ACP + Nicotinamide adenine dinucleotide phosphate  (cytosol)
   Genes: ERR1022422.contigs.RAST.CDS.1403 or ERR1022422.contigs.RAST.CDS.2598 or ERR1022422.contigs.RAST.CDS.2745 or ERR1022422.contigs.RAST.CDS.451 or ERR1022422.contigs.RAST.CDS.2070 or ERR1022422.contigs.RAST.CDS.3213 or ERR1022422.contigs.RAST.CDS.356 or ERR1022422.contigs.RAST.CDS.1168
   MetaNetX MNXR27679

39. 15-methyl-3-hydroxy-hexa-decanoyl-ACP hydro-lyase (3HAD15M16), EC 4.2.1.59
   15-methyl-3-hydroxy-hexa-decanoyl-ACP → 15-methyl-trans-hexa-dec-2-enoyl-ACP + Water  (cytosol)
   MetaNetX MNXR27680

40. 15-methyl-trans-hexa-dec-2-enoyl-ACPNAD+ oxidoreductase (A-specific) (EAR15M16x), EC 1.3.1.9
   15-methyl-trans-hexa-dec-2-enoyl-ACP + proton + Nicotinamide adenine dinucleotide - reduced → 15-methyl-hexa-decanoyl-ACP + Nicotinamide adenine dinucleotide  (cytosol)
   MetaNetX MNXR27718

41. 4-methyl-3-oxo-hexanoyl-ACPmalonyl-[acyl-carrier-protein] C-acyltransferase (decarboxylating) (3OAS4M3O6), EC 2.3.1.41
   2-methylbutanoyl-ACP,2-methylbutyryl-ACP + proton + Malonyl-[acyl-carrier protein] → 4-methyl-3-oxo-hexanoyl-ACP + acyl carrier protein + Carbon dioxide  (cytosol)
   Genes: ERR1022422.contigs.RAST.CDS.3214 and ERR1022422.contigs.RAST.CDS.3328
   MetaNetX MNXR47554

42. 4-methyl-3-oxo-hexanoyl-ACPNADP+ oxidoreductase (3OAR4M6), EC 1.1.1.100
   4-methyl-3-oxo-hexanoyl-ACP + proton + Nicotinamide adenine dinucleotide phosphate - reduced ⇌ 4-methyl-3-hydroxy-hexanoyl-ACP + Nicotinamide adenine dinucleotide phosphate  (cytosol)
   Genes: ERR1022422.contigs.RAST.CDS.3213 or ERR1022422.contigs.RAST.CDS.2070 or ERR1022422.contigs.RAST.CDS.1168 or ERR1022422.contigs.RAST.CDS.356 or ERR1022422.contigs.RAST.CDS.2745 or ERR1022422.contigs.RAST.CDS.2598 or ERR1022422.contigs.RAST.CDS.451 or ERR1022422.contigs.RAST.CDS.1403
   MetaNetX MNXR27634

43. 4-methyl-3-hydroxy-hexanoyl-ACP hydro-lyase (3HAD4M6), EC 4.2.1.59
   4-methyl-3-hydroxy-hexanoyl-ACP → 4-methyl-trans-hex-2-enoyl-ACP + Water  (cytosol)
   MetaNetX MNXR27635

44. 4-methyl-trans-hex-2-enoyl-ACPNAD+ oxidoreductase (A-specific) (EAR4M6x), EC 1.3.1.9
   4-methyl-trans-hex-2-enoyl-ACP + proton + Nicotinamide adenine dinucleotide - reduced → 4-methyl-hexanoyl-ACP + Nicotinamide adenine dinucleotide  (cytosol)
   MetaNetX MNXR27707

45. 4-methyl-hexanoyl-ACPmalonyl-[acyl-carrier-protein] C-acyltransferase (decarboxylating) (3OAS4M6), EC 2.3.1.41
   4-methyl-hexanoyl-ACP + proton + Malonyl-[acyl-carrier protein] → 6-methyl-3-oxo-octanoyl-ACP + acyl carrier protein + Carbon dioxide  (cytosol)
   Genes: ERR1022422.contigs.RAST.CDS.3214 and ERR1022422.contigs.RAST.CDS.3328
   MetaNetX MNXR47555

46. 6-methyl-3-oxo-octanoyl-ACPNADP+ oxidoreductase (3OAR6M8), EC 1.1.1.100
   6-methyl-3-oxo-octanoyl-ACP + proton + Nicotinamide adenine dinucleotide phosphate - reduced ⇌ 6-methyl-3-hydroxy-octanoyl-ACP + Nicotinamide adenine dinucleotide phosphate  (cytosol)
   Genes: ERR1022422.contigs.RAST.CDS.451 or ERR1022422.contigs.RAST.CDS.2598 or ERR1022422.contigs.RAST.CDS.2745 or ERR1022422.contigs.RAST.CDS.356 or ERR1022422.contigs.RAST.CDS.1168 or ERR1022422.contigs.RAST.CDS.2070 or ERR1022422.contigs.RAST.CDS.3213 or ERR1022422.contigs.RAST.CDS.1403
   MetaNetX MNXR27638

47. 6-methyl-3-hydroxy-octanoyl-ACP hydro-lyase (3HAD6M8), EC 4.2.1.59
   6-methyl-3-hydroxy-octanoyl-ACP → 6-methyl-trans-oct-2-enoyl-ACP + Water  (cytosol)
   MetaNetX MNXR27639

48. 6-methyl-trans-oct-2-enoyl-ACPNAD+ oxidoreductase (A-specific) (EAR6M8x), EC 1.3.1.9
   6-methyl-trans-oct-2-enoyl-ACP + proton + Nicotinamide adenine dinucleotide - reduced → 6-methyl-octanoyl-ACP + Nicotinamide adenine dinucleotide  (cytosol)
   MetaNetX MNXR27708

49. 6-methyl-octanoyl-ACPmalonyl-[acyl-carrier-protein] C-acyltransferase (decarboxylating) (3OAS6M8), EC 2.3.1.41
   6-methyl-octanoyl-ACP + proton + Malonyl-[acyl-carrier protein] → 8-methyl-3-oxo-decanoyl-ACP + acyl carrier protein + Carbon dioxide  (cytosol)
   Genes: ERR1022422.contigs.RAST.CDS.3328 and ERR1022422.contigs.RAST.CDS.3214
   MetaNetX MNXR47556

50. 8-methyl-3-oxo-decanoyl-ACPNADP+ oxidoreductase (3OAR8M10), EC 1.1.1.100
   8-methyl-3-oxo-decanoyl-ACP + proton + Nicotinamide adenine dinucleotide phosphate - reduced ⇌ 8-methyl-3-hydroxy-decanoyl-ACP + Nicotinamide adenine dinucleotide phosphate  (cytosol)
   Genes: ERR1022422.contigs.RAST.CDS.1168 or ERR1022422.contigs.RAST.CDS.356 or ERR1022422.contigs.RAST.CDS.3213 or ERR1022422.contigs.RAST.CDS.2070 or ERR1022422.contigs.RAST.CDS.451 or ERR1022422.contigs.RAST.CDS.2745 or ERR1022422.contigs.RAST.CDS.2598 or ERR1022422.contigs.RAST.CDS.1403
   MetaNetX MNXR27642

51. 8-methyl-3-hydroxy-decanoyl-ACP hydro-lyase (3HAD8M10), EC 4.2.1.59
   8-methyl-3-hydroxy-decanoyl-ACP → 8-methyl-trans-dec-2-enoyl-ACP + Water  (cytosol)
   MetaNetX MNXR27643

52. 8-methyl-trans-dec-2-enoyl-ACPNAD+ oxidoreductase (A-specific) (EAR8M10x), EC 1.3.1.9
   8-methyl-trans-dec-2-enoyl-ACP + proton + Nicotinamide adenine dinucleotide - reduced → 8-methyl-decanoyl-ACP + Nicotinamide adenine dinucleotide  (cytosol)
   MetaNetX MNXR27709

53. 8-methyl-decanoyl-ACPmalonyl-[acyl-carrier-protein] C-acyltransferase (decarboxylating) (3OAS8M10), EC 2.3.1.41
   8-methyl-decanoyl-ACP + proton + Malonyl-[acyl-carrier protein] → 10-methyl-3-oxo-dodecanoyl-ACP + acyl carrier protein + Carbon dioxide  (cytosol)
   Genes: ERR1022422.contigs.RAST.CDS.3328 and ERR1022422.contigs.RAST.CDS.3214
   MetaNetX MNXR47557

54. 10-methyl-3-oxo-dodecanoyl-ACPNADP+ oxidoreductase (3OAR10M12), EC 1.1.1.100
   10-methyl-3-oxo-dodecanoyl-ACP + proton + Nicotinamide adenine dinucleotide phosphate - reduced ⇌ 10-methyl-3-hydroxy-dodecanoyl-ACP + Nicotinamide adenine dinucleotide phosphate  (cytosol)
   Genes: ERR1022422.contigs.RAST.CDS.1403 or ERR1022422.contigs.RAST.CDS.356 or ERR1022422.contigs.RAST.CDS.1168 or ERR1022422.contigs.RAST.CDS.2070 or ERR1022422.contigs.RAST.CDS.3213 or ERR1022422.contigs.RAST.CDS.451 or ERR1022422.contigs.RAST.CDS.2598 or ERR1022422.contigs.RAST.CDS.2745
   MetaNetX MNXR27646

55. 10-methyl-3-hydroxy-dodecanoyl-ACP hydro-lyase (3HAD10M12), EC 4.2.1.59
   10-methyl-3-hydroxy-dodecanoyl-ACP → 10-methyl-trans-dodec-2-enoyl-ACP + Water  (cytosol)
   MetaNetX MNXR27647

56. 10-methyl-trans-dodec-2-enoyl-ACPNAD+ oxidoreductase (A-specific) (EAR10M12x), EC 1.3.1.9
   10-methyl-trans-dodec-2-enoyl-ACP + proton + Nicotinamide adenine dinucleotide - reduced → 10-methyl-dodecanoyl-ACP + Nicotinamide adenine dinucleotide  (cytosol)
   MetaNetX MNXR27710

57. 10-methyl-dodecanoyl-ACPmalonyl-[acyl-carrier-protein] C-acyltransferase (decarboxylating) (3OAS10M12), EC 2.3.1.41
   10-methyl-dodecanoyl-ACP + proton + Malonyl-[acyl-carrier protein] → 12-methyl-3-oxo-tetra-decanoyl-ACP + acyl carrier protein + Carbon dioxide  (cytosol)
   Genes: ERR1022422.contigs.RAST.CDS.3214 and ERR1022422.contigs.RAST.CDS.3328
   MetaNetX MNXR47558

58. 12-methyl-3-oxo-tetra-decanoyl-ACPNADP+ oxidoreductase (3OAR12M14), EC 1.1.1.100
   12-methyl-3-oxo-tetra-decanoyl-ACP + proton + Nicotinamide adenine dinucleotide phosphate - reduced ⇌ 12-methyl-3-hydroxy-tetra-decanoyl-ACP + Nicotinamide adenine dinucleotide phosphate  (cytosol)
   Genes: ERR1022422.contigs.RAST.CDS.356 or ERR1022422.contigs.RAST.CDS.1168 or ERR1022422.contigs.RAST.CDS.2070 or ERR1022422.contigs.RAST.CDS.3213 or ERR1022422.contigs.RAST.CDS.451 or ERR1022422.contigs.RAST.CDS.2598 or ERR1022422.contigs.RAST.CDS.2745 or ERR1022422.contigs.RAST.CDS.1403
   MetaNetX MNXR27650

59. 12-methyl-3-hydroxy-tetra-decanoyl-ACP hydro-lyase (3HAD12M14), EC 4.2.1.59
   12-methyl-3-hydroxy-tetra-decanoyl-ACP → 12-methyl-trans-tetra-dec-2-enoyl-ACP + Water  (cytosol)
   MetaNetX MNXR27651

60. 12-methyl-trans-tetra-dec-2-enoyl-ACPNAD+ oxidoreductase (A-specific) (EAR12M14x), EC 1.3.1.9
   12-methyl-trans-tetra-dec-2-enoyl-ACP + proton + Nicotinamide adenine dinucleotide - reduced → 12-methyl-tetra-decanoyl-ACP + Nicotinamide adenine dinucleotide  (cytosol)
   MetaNetX MNXR27711

61. 12-methyl-tetra-decanoyl-ACPmalonyl-[acyl-carrier-protein] C-acyltransferase (decarboxylating) (3OAS12M14), EC 2.3.1.41
   12-methyl-tetra-decanoyl-ACP + proton + Malonyl-[acyl-carrier protein] → 14-methyl-3-oxo-hexa-decanoyl-ACP + acyl carrier protein + Carbon dioxide  (cytosol)
   Genes: ERR1022422.contigs.RAST.CDS.3214 and ERR1022422.contigs.RAST.CDS.3328
   MetaNetX MNXR47559

62. 14-methyl-3-oxo-hexa-decanoyl-ACPNADP+ oxidoreductase (3OAR14M16), EC 1.1.1.100
   14-methyl-3-oxo-hexa-decanoyl-ACP + proton + Nicotinamide adenine dinucleotide phosphate - reduced ⇌ 14-methyl-3-hydroxy-hexa-decanoyl-ACP + Nicotinamide adenine dinucleotide phosphate  (cytosol)
   Genes: ERR1022422.contigs.RAST.CDS.1403 or ERR1022422.contigs.RAST.CDS.2598 or ERR1022422.contigs.RAST.CDS.2745 or ERR1022422.contigs.RAST.CDS.451 or ERR1022422.contigs.RAST.CDS.2070 or ERR1022422.contigs.RAST.CDS.3213 or ERR1022422.contigs.RAST.CDS.356 or ERR1022422.contigs.RAST.CDS.1168
   MetaNetX MNXR27654

63. 14-methyl-3-hydroxy-hexa-decanoyl-ACP hydro-lyase (3HAD14M16), EC 4.2.1.59
   14-methyl-3-hydroxy-hexa-decanoyl-ACP → 14-methyl-trans-hexa-dec-2-enoyl-ACP + Water  (cytosol)
   MetaNetX MNXR27655

64. 14-methyl-trans-hexa-dec-2-enoyl-ACPNAD+ oxidoreductase (A-specific) (EAR14M16x), EC 1.3.1.9
   14-methyl-trans-hexa-dec-2-enoyl-ACP + proton + Nicotinamide adenine dinucleotide - reduced → 14-methyl-hexa-decanoyl-ACP + Nicotinamide adenine dinucleotide  (cytosol)
   MetaNetX MNXR27712

65. 4-methyl-pentanoyl-ACPmalonyl-[acyl-carrier-protein] C-acyltransferase (decarboxylating) (3OAS4M5), EC 2.3.1.41
   4-methyl-pentanoyl-ACP + proton + Malonyl-[acyl-carrier protein] → 6-methyl-3-oxo-heptanoyl-ACP + acyl carrier protein + Carbon dioxide  (cytosol)
   Genes: ERR1022422.contigs.RAST.CDS.3214 and ERR1022422.contigs.RAST.CDS.3328
   MetaNetX MNXR47569

66. 6-methyl-3-oxo-heptanoyl-ACPNADP+ oxidoreductase (3OAR6M7), EC 1.1.1.100
   6-methyl-3-oxo-heptanoyl-ACP + proton + Nicotinamide adenine dinucleotide phosphate - reduced ⇌ 6-methyl-3-hydroxy-heptanoyl-ACP + Nicotinamide adenine dinucleotide phosphate  (cytosol)
   Genes: ERR1022422.contigs.RAST.CDS.1403 or ERR1022422.contigs.RAST.CDS.451 or ERR1022422.contigs.RAST.CDS.2598 or ERR1022422.contigs.RAST.CDS.2745 or ERR1022422.contigs.RAST.CDS.356 or ERR1022422.contigs.RAST.CDS.1168 or ERR1022422.contigs.RAST.CDS.2070 or ERR1022422.contigs.RAST.CDS.3213
   MetaNetX MNXR27688

67. 3-oxoacyl-[acyl-carrier-protein] synthase (n-C6:0) (3OAS60), EC 2.3.1.41
   Butyryl-ACP (n-C4:0ACP) + proton + Malonyl-[acyl-carrier protein] → 3-Oxohexanoyl-[acyl-carrier protein] + acyl carrier protein + Carbon dioxide  (cytosol)
   Genes: ERR1022422.contigs.RAST.CDS.3328 and ERR1022422.contigs.RAST.CDS.3214
   MetaNetX MNXR81385

68. 3-oxoacyl-[acyl-carrier-protein] reductase (n-C6:0) (3OAR60), EC 1.1.1.100
   3-Oxohexanoyl-[acyl-carrier protein] + proton + Nicotinamide adenine dinucleotide phosphate - reduced ⇌ (R)-3-Hydroxyhexanoyl-[acyl-carrier protein] + Nicotinamide adenine dinucleotide phosphate  (cytosol)
   Genes: ERR1022422.contigs.RAST.CDS.1403 or ERR1022422.contigs.RAST.CDS.2745 or ERR1022422.contigs.RAST.CDS.2598 or ERR1022422.contigs.RAST.CDS.451 or ERR1022422.contigs.RAST.CDS.3213 or ERR1022422.contigs.RAST.CDS.2070 or ERR1022422.contigs.RAST.CDS.1168 or ERR1022422.contigs.RAST.CDS.356
   MetaNetX MNXR68190

69. 6-methyl-heptanoyl-ACPmalonyl-[acyl-carrier-protein] C-acyltransferase (decarboxylating) (3OAS6M7), EC 2.3.1.41
   6-methyl-heptanoyl-ACP + proton + Malonyl-[acyl-carrier protein] → 8-methyl-3-oxo-nonanoyl-ACP + acyl carrier protein + Carbon dioxide  (cytosol)
   Genes: ERR1022422.contigs.RAST.CDS.3328 and ERR1022422.contigs.RAST.CDS.3214
   MetaNetX MNXR47570

70. 8-methyl-3-oxo-nonanoyl-ACPNADP+ oxidoreductase (3OAR8M9), EC 1.1.1.100
   8-methyl-3-oxo-nonanoyl-ACP + proton + Nicotinamide adenine dinucleotide phosphate - reduced ⇌ 8-methyl-3-hydroxy-nonanoyl-ACP + Nicotinamide adenine dinucleotide phosphate  (cytosol)
   Genes: ERR1022422.contigs.RAST.CDS.1403 or ERR1022422.contigs.RAST.CDS.3213 or ERR1022422.contigs.RAST.CDS.2070 or ERR1022422.contigs.RAST.CDS.1168 or ERR1022422.contigs.RAST.CDS.356 or ERR1022422.contigs.RAST.CDS.2745 or ERR1022422.contigs.RAST.CDS.2598 or ERR1022422.contigs.RAST.CDS.451
   MetaNetX MNXR27692

71. 3-oxoacyl-[acyl-carrier-protein] synthase (n-C8:0) (3OAS80), EC 2.3.1.41
   proton + Hexanoyl-ACP (n-C6:0ACP) + Malonyl-[acyl-carrier protein] → 3-Oxooctanoyl-[acyl-carrier protein] + acyl carrier protein + Carbon dioxide  (cytosol)
   Genes: ERR1022422.contigs.RAST.CDS.3328 and ERR1022422.contigs.RAST.CDS.3214
   MetaNetX MNXR81386

72. 3-oxoacyl-[acyl-carrier-protein] reductase (n-C8:0) (3OAR80), EC 1.1.1.100
   3-Oxooctanoyl-[acyl-carrier protein] + proton + Nicotinamide adenine dinucleotide phosphate - reduced ⇌ (R)-3-Hydroxyoctanoyl-[acyl-carrier protein] + Nicotinamide adenine dinucleotide phosphate  (cytosol)
   Genes: ERR1022422.contigs.RAST.CDS.1403 or ERR1022422.contigs.RAST.CDS.2070 or ERR1022422.contigs.RAST.CDS.3213 or ERR1022422.contigs.RAST.CDS.356 or ERR1022422.contigs.RAST.CDS.1168 or ERR1022422.contigs.RAST.CDS.2598 or ERR1022422.contigs.RAST.CDS.2745 or ERR1022422.contigs.RAST.CDS.451
   MetaNetX MNXR68191

73. 8-methyl-nonanoyl-ACPmalonyl-[acyl-carrier-protein] C-acyltransferase (decarboxylating) (3OAS8M9), EC 2.3.1.41
   8-methyl-nonanoyl-ACP + proton + Malonyl-[acyl-carrier protein] → 10-methyl-3-oxo-undecanoyl-ACP + acyl carrier protein + Carbon dioxide  (cytosol)
   Genes: ERR1022422.contigs.RAST.CDS.3214 and ERR1022422.contigs.RAST.CDS.3328
   MetaNetX MNXR47571

74. 10-methyl-3-oxo-undecanoyl-ACPNADP+ oxidoreductase (3OAR10M11), EC 1.1.1.100
   10-methyl-3-oxo-undecanoyl-ACP + proton + Nicotinamide adenine dinucleotide phosphate - reduced ⇌ 10-methyl-3-hydroxy-undecanoyl-ACP + Nicotinamide adenine dinucleotide phosphate  (cytosol)
   Genes: ERR1022422.contigs.RAST.CDS.1168 or ERR1022422.contigs.RAST.CDS.356 or ERR1022422.contigs.RAST.CDS.3213 or ERR1022422.contigs.RAST.CDS.2070 or ERR1022422.contigs.RAST.CDS.451 or ERR1022422.contigs.RAST.CDS.2745 or ERR1022422.contigs.RAST.CDS.2598 or ERR1022422.contigs.RAST.CDS.1403
   MetaNetX MNXR27696

75. 3-hydroxyacyl-CoA dehydratase (3-hydroxyisobutyryl-CoA) (ECOAH12), EC 4.2.1.17
   2-Methylprop-2-enoyl-CoA + Water → (S)-3-Hydroxyisobutyryl-CoA  (cytosol)
   Genes: ERR1022422.contigs.RAST.CDS.208
   MetaNetX MNXR32870

76. 3-hydroxyacyl-CoA ((R)-3-hydroxybutanoyl-CoA) (ECOAH1R), EC 4.2.1.55
   (R)-3-hydroxybutanoyl-CoA(4-) ⇌ crotonoyl-CoA(4-) + Water  (cytosol)
   Genes: ERR1022422.contigs.RAST.CDS.2054 or ERR1022422.contigs.RAST.CDS.3500
   MetaNetX MNXR154

77. 3-hydroxyacyl-CoA dehydratase (3-hydroxybutanoyl-CoA) (ECOAH1), EC 4.2.1.17
   (S)-3-hydroxybutanoyl-CoA(4-) ⇌ crotonoyl-CoA(4-) + Water  (cytosol)
   Genes: ERR1022422.contigs.RAST.CDS.208
   MetaNetX MNXR1863

78. 2-Methylprop-2-enoyl-CoA (2-Methylbut-2-enoyl-CoA) (ECOAH9), EC 4.2.1.17
   2-methylcrotonoyl-CoA(4-) + Water ⇌ (2S,3S)-3-hydroxy-2-methylbutanoyl-CoA(4-)  (cytosol)
   Genes: ERR1022422.contigs.RAST.CDS.208
   MetaNetX MNXR1873

79. 3-hydroxyacyl-CoA dehydrogenase (2-Methylacetoacetyl-CoA) (HACD9), EC 1.1.1.35
   (2S,3S)-3-hydroxy-2-methylbutanoyl-CoA(4-) + Nicotinamide adenine dinucleotide ⇌ 2-methylacetoacetyl-CoA(4-) + proton + Nicotinamide adenine dinucleotide - reduced  (cytosol)
   Genes: ERR1022422.contigs.RAST.CDS.3501 and unknown gene
   MetaNetX MNXR2909

80. 3-hydroxyacyl-CoA dehydrogenase (acetoacetyl-CoA) (HACD1), EC 1.1.1.35
   Acetoacetyl-CoA + proton + Nicotinamide adenine dinucleotide - reduced ⇌ (S)-3-hydroxybutanoyl-CoA(4-) + Nicotinamide adenine dinucleotide  (cytosol)
   Genes: ERR1022422.contigs.RAST.CDS.3501 and unknown gene
   MetaNetX MNXR2899

81. 3-hydroxyacyl-CoA dehydrogenase (3-oxohexanoyl-CoA) (HACD2), EC 1.1.1.35
   3-Oxohexanoyl-CoA + proton + Nicotinamide adenine dinucleotide - reduced ⇌ (S)-3-Hydroxyhexanoyl-CoA + Nicotinamide adenine dinucleotide  (cytosol)
   Genes: unknown gene and ERR1022422.contigs.RAST.CDS.3501
   MetaNetX MNXR2901

82. 3-hydroxyacyl-CoA dehydrogenase (3-oxooctanoyl-CoA) (HACD3), EC 1.1.1.35
   3-Oxooctanoyl-CoA + proton + Nicotinamide adenine dinucleotide - reduced ⇌ (S)-3-Hydroxyoctanoyl-CoA + Nicotinamide adenine dinucleotide  (cytosol)
   Genes: ERR1022422.contigs.RAST.CDS.3501 and unknown gene
   MetaNetX MNXR2902

83. 3-hydroxyacyl-CoA dehydratase (3-hydroxyoctanoyl-CoA) (ECOAH3), EC 4.2.1.17
   (S)-3-Hydroxyoctanoyl-CoA ⇌ Water + trans-Oct-2-enoyl-CoA  (cytosol)
   Genes: ERR1022422.contigs.RAST.CDS.208
   MetaNetX MNXR1867

84. 3-hydroxyacyl-CoA dehydrogenase (3-oxodecanoyl-CoA) (HACD4), EC 1.1.1.35
   3-Oxodecanoyl-CoA + proton + Nicotinamide adenine dinucleotide - reduced ⇌ (S)-3-Hydroxydecanoyl-CoA + Nicotinamide adenine dinucleotide  (cytosol)
   Genes: ERR1022422.contigs.RAST.CDS.3501 and unknown gene
   MetaNetX MNXR2903

85. 3-hydroxyacyl-CoA dehydratase (3-hydroxydecanoyl-CoA) (ECOAH4), EC 4.2.1.17
   (S)-3-Hydroxydecanoyl-CoA ⇌ trans-Dec-2-enoyl-CoA + Water  (cytosol)
   Genes: ERR1022422.contigs.RAST.CDS.208
   MetaNetX MNXR1868

86. 3-hydroxyacyl-CoA dehydrogenase (3-oxododecanoyl-CoA) (HACD5), EC 1.1.1.35
   3-Oxododecanoyl-CoA + proton + Nicotinamide adenine dinucleotide - reduced ⇌ (S)-3-Hydroxydodecanoyl-CoA + Nicotinamide adenine dinucleotide  (cytosol)
   Genes: unknown gene and ERR1022422.contigs.RAST.CDS.3501
   MetaNetX MNXR2904

87. 3-hydroxyacyl-CoA dehydratase (3-hydroxydodecanoyl-CoA) (ECOAH5), EC 4.2.1.17
   (S)-3-Hydroxydodecanoyl-CoA ⇌ trans-Dodec-2-enoyl-CoA + Water  (cytosol)
   Genes: ERR1022422.contigs.RAST.CDS.208
   MetaNetX MNXR1869

88. 3-hydroxyacyl-CoA dehydrogenase (3-oxotetradecanoyl-CoA) (HACD6), EC 1.1.1.35
   3-Oxotetradecanoyl-CoA + proton + Nicotinamide adenine dinucleotide - reduced ⇌ (S)-3-Hydroxytetradecanoyl-CoA + Nicotinamide adenine dinucleotide  (cytosol)
   Genes: unknown gene and ERR1022422.contigs.RAST.CDS.3501
   MetaNetX MNXR2905

89. 3-hydroxyacyl-CoA dehydratase (3-hydroxytetradecanoyl-CoA) (ECOAH6), EC 4.2.1.17
   (S)-3-Hydroxytetradecanoyl-CoA ⇌ Water + trans-Tetradec-2-enoyl-CoA  (cytosol)
   Genes: ERR1022422.contigs.RAST.CDS.208
   MetaNetX MNXR1870

90. 3-hydroxyacyl-CoA dehydrogenase (3-oxohexadecanoyl-CoA) (HACD7), EC 1.1.1.35
   3-oxopalmitoyl-CoA(4-) + proton + Nicotinamide adenine dinucleotide - reduced ⇌ (S)-3-Hydroxyhexadecanoyl-CoA + Nicotinamide adenine dinucleotide  (cytosol)
   Genes: unknown gene and ERR1022422.contigs.RAST.CDS.3501
   MetaNetX MNXR2906

91. 3-hydroxyacyl-CoA dehydratase (3-hydroxyhexadecanoyl-CoA) (ECOAH7), EC 4.2.1.17
   (S)-3-Hydroxyhexadecanoyl-CoA ⇌ Water + trans-Hexadec-2-enoyl-CoA  (cytosol)
   Genes: ERR1022422.contigs.RAST.CDS.208
   MetaNetX MNXR1871

92. 3-hydroxyadipyl-CoA dehydrogenase (NADH) (HADPCOADH3), EC 1.1.1.35
   (3S)-3-Hydroxyadipyl-CoA + Nicotinamide adenine dinucleotide → proton + Nicotinamide adenine dinucleotide - reduced + 3-Oxoadipyl-CoA  (cytosol)
   Genes: ERR1022422.contigs.RAST.CDS.3501 and unknown gene
   MetaNetX MNXR60328

93. beta-ketoacyl-ACP synthase (KAS14), EC 2.3.1.41
   Acetyl-ACP + proton + Malonyl-[acyl-carrier protein] → acyl carrier protein + Acetoacetyl-ACP + Carbon dioxide  (cytosol)
   Genes: ERR1022422.contigs.RAST.CDS.3328 and ERR1022422.contigs.RAST.CDS.3214
   MetaNetX MNXR83172

94. 3-oxoacyl-[acyl-carrier-protein] reductase (n-C4:0) (3OAR40), EC 1.1.1.100
   Acetoacetyl-ACP + proton + Nicotinamide adenine dinucleotide phosphate - reduced ⇌ (3R)-3-Hydroxyacyl-[acyl-carrier protein] + Nicotinamide adenine dinucleotide phosphate  (cytosol)
   Genes: ERR1022422.contigs.RAST.CDS.1403 or ERR1022422.contigs.RAST.CDS.2070 or ERR1022422.contigs.RAST.CDS.3213 or ERR1022422.contigs.RAST.CDS.356 or ERR1022422.contigs.RAST.CDS.1168 or ERR1022422.contigs.RAST.CDS.2598 or ERR1022422.contigs.RAST.CDS.2745 or ERR1022422.contigs.RAST.CDS.451
   MetaNetX MNXR74285

95. Fatty acid biosynthesis (n-C18:0) (C180SN)
   Acetoacetyl-ACP + 23 proton + 7 Malonyl-[acyl-carrier protein] + 16 Nicotinamide adenine dinucleotide phosphate - reduced → 7 acyl carrier protein + 7 Carbon dioxide + 8 Water + 16 Nicotinamide adenine dinucleotide phosphate + Octadecanoyl-ACP (n-C18:0ACP)  (cytosol)